One subsystem of Path2Models BMID000000140701, a genome-scale metabolic model of Drosophila yakuba: 1 reaction and 1 gene.
The model assigns no subsystems; reactions are grouped by the KEGG pathway of their KEGG reaction, so a group may be only a fragment of its pathway. Arrows are two-way because the pipeline did not curate directions.

reaction | equation | compartment | EC | gene rule | PMID
L-Tryptophan decarboxy-lyase | H(+) + L-tryptophan zwitterion ⇌ CO(2) + tryptaminium | intracellular | 4.1.1.28 | LOC6529675 | -

Subsystem: Indole alkaloid biosynthesis